Peptidoglycan recycling in Duganella rivi

Class: Cell wall biogenesis. Proteins placed by automatic annotation (unreviewed entries).

Member: anhydro-N-acetylmuramic acid kinase (EC 2.7.1.170). Genes: anmK (GTP45_04110, A0A7X4KAL4)
  1,6-anhydro-N-acetyl-beta-muramate + ATP + H2O = N-acetyl-D-muramate 6-phosphate + ADP + H(+) [RHEA:24952]
Member: N-acetylmuramic acid 6-phosphate etherase (EC 4.2.1.126). Genes: murQ (GTP45_22280, A0A7X4KEI9)
  N-acetyl-D-muramate 6-phosphate + H2O = N-acetyl-D-glucosamine 6-phosphate + (R)-lactate [RHEA:26410]
Member: UDP-N-acetylmuramate L-alanyl-gamma-D-glutamyl-meso-2,6-diaminoheptanedioate ligase (EC 6.3.2.45). Genes: mpl (GTP45_19345, A0A7X4GTR4)
  UDP-N-acetyl-alpha-D-muramate + L-alanyl-gamma-D-glutamyl-meso-2,6-diaminopimelate + ATP = UDP-N-acetyl-alpha-D-muramoyl-L-alanyl-gamma-D-glutamyl-meso-2,6-diaminopimelate + ADP + phosphate + H(+) [RHEA:29563]
